Organism: Fusarium ambrosium. Proteins placed by automatic annotation (unreviewed entries).

Other members. Genes: CDV31_011845 (A0A428TE13), CDV31_008996 (A0A428TX99), CDV31_000315 (A0A428V339)

Pathway: protein sumoylation (protein modification) in Fusarium ambrosium.
